Mureine biosynthesis in Roseibacterium elongatum DSM 19469 DFL-43

Genome GCF_000590925.1 (Alphaproteobacteria); 10 of 11 orthologous groups present.

- MurA, UDP-N-acetylglucosamine enolpyruvyl transferase (COG0766; EC 2.5.1.7): ROSELON_RS16565 (WP_025313412.1, 423 aa)
  phosphoenolpyruvate + UDP-N-acetyl-alpha-D-glucosamine = UDP-N-acetyl-3-O-(1-carboxyvinyl)-alpha-D-glucosamine + phosphate
- MurB, UDP-N-acetylmuramate dehydrogenase (COG0812; 1.3.1.98): ROSELON_RS15995 (WP_025313312.1, 321 aa)
  UDP-N-acetyl-alpha-D-muramate + NADP(+) = UDP-N-acetyl-3-O-(1-carboxyvinyl)-alpha-D-glucosamine + NADPH + H(+)
- MurC, UDP-N-acetylmuramate-alanine ligase (COG0773; EC 6.3.2.8): ROSELON_RS16010 (WP_025313315.1, 475 aa)
  UDP-N-acetyl-alpha-D-muramate + L-alanine + ATP = UDP-N-acetyl-alpha-D-muramoyl-L-alanine + ADP + phosphate + H(+)
- MurE, UDP-N-acetylmuramyl tripeptide synthase (COG0769; EC 6.3.2.13): ROSELON_RS16045 (WP_025313321.1, 495 aa)
  UDP-N-acetyl-alpha-D-muramoyl-L-alanyl-D-glutamate + meso-2,6-diaminopimelate + ATP = UDP-N-acetyl-alpha-D-muramoyl-L-alanyl-gamma-D-glutamyl-meso-2,6-diaminopimelate + ADP + phosphate + H(+)
- MurF, UDP-N-acetylmuramyl pentapeptide synthase (COG0770; EC 6.3.2.10): ROSELON_RS16040 (WP_025313320.1, 474 aa)
  UDP-N-acetyl-alpha-D-muramoyl-L-alanyl-gamma-D-glutamyl-L-lysine + D-alanyl-D-alanine + ATP = UDP-N-acetyl-alpha-D-muramoyl-L-alanyl-gamma-D-glutamyl-L-lysyl-D-alanyl-D-alanine + ADP + phosphate + H(+)
- Rfe, UDP-N-acetylmuramyl pentapeptide phosphotransferase/UDP-N-acetylglucosamine-1-phosphate transferase (COG0472; EC 2.7.8.13): ROSELON_RS16035 (WP_025313319.1, 361 aa)
  UDP-N-acetyl-alpha-D-muramoyl-L-alanyl-gamma-D-glutamyl-L-lysyl-D-alanyl-D-alanine + di-trans,octa-cis-undecaprenyl phosphate = Mur2Ac(oyl-L-Ala-gamma-D-Glu-L-Lys-D-Ala-D-Ala)-di-trans,octa-cis-undecaprenyl diphosphate + UMP
- MurG, UDP-N-acetylglucosamine:LPS N-acetylglucosamine transferase (COG0707; EC 2.4.1.227): ROSELON_RS16015 (WP_025313316.1, 367 aa), ROSELON_RS17395 (WP_156945858.1, 648 aa)
  Mur2Ac(oyl-L-Ala-gamma-D-Glu-L-Lys-D-Ala-D-Ala)-di-trans,octa-cis-undecaprenyl diphosphate + UDP-N-acetyl-alpha-D-glucosamine = beta-D-GlcNAc-(1->4)-Mur2Ac(oyl-L-Ala-gamma-D-Glu-L-Lys-D-Ala-D-Ala)-di-trans,octa-cis-undecaprenyl diphosphate + UDP + H(+)
- MurI, Glutamate racemase (COG0796; EC 5.1.1.3): ROSELON_RS13550 (WP_025312886.1, 272 aa)
  L-glutamate = D-glutamate
- DdlA, D-alanine-D-alanine ligase (COG1181; EC 6.3.2.4): ROSELON_RS15990 (WP_025313311.1, 311 aa)
  2 D-alanine + ATP = D-alanyl-D-alanine + ADP + phosphate + H(+)
- Alr, Alanine racemase (COG0787; EC 5.1.1.1): ROSELON_RS11665 (WP_025312562.1, 347 aa)
  L-alanine = D-alanine
Not found in this genome: MurD (COG0771)
